Two-component system - Helicobacter gastrocanis
KEGG pathway hgs02020
Organism: Helicobacter gastrocanis (Prokaryotes > Bacteria > Campylobacterota > Helicobacter)
Genes are placed on KEGG's reference pathway by orthology. The organism may not use every step.
Only part of this genome's gene assignments is listed here.
Class: Environmental Information Processing > Signal transduction

Two-component signal transduction systems enable bacteria to sense, respond, and adapt to changes in their environment or in their intracellular state. Each two-component system consists of a sensor protein-histidine kinase (HK) and a response regulator (RR). In the prototypical two-component pathway, the sensor HK phosphorylates its own conserved His residue in response to a signal(s) in the environment. Subsequently, the phosphoryl group of HK is transferred onto a specific Asp residue on the RR. The activated RR can then effect changes in cellular physiology, often by regulating gene expression. Two-component pathways thus often enable cells to sense and respond to stimuli by inducing changes in transcription.

Interactions and regulation (reference wiring, genes placed by orthology):
* Key: -> activation, -| inhibition, => induced expression, =| repressed expression, --- binding, -+- dissociation, ..> indirect effect, -/- lost interaction, ... state change.
* the complex of cheA + NHP190003_04150 [mcp] -> cheV_1 (phosphorylation)

Genes:
* fixN (NHP190003_11270): cytochrome c oxidase cbb3-type subunit I [K00404; EC 7.1.1.9]
* fixO (NHP190003_11260): cytochrome c oxidase cbb3-type subunit II [K00405]
* fixP (NHP190003_11240): cytochrome c oxidase cbb3-type subunit III [K00406]
* CcoQ (NHP190003_11250): cytochrome c oxidase cbb3-type subunit IV [K00407]
* fbcF (NHP190003_15210): ubiquinol-cytochrome c reductase iron-sulfur subunit [K00411; EC 7.1.1.8]
* fbcH_1 (NHP190003_15220): ubiquinol-cytochrome c reductase cytochrome b subunit [K00412]
* fbcH_2 (NHP190003_15230): ubiquinol-cytochrome c reductase cytochrome c1 subunit [K00413]
* fadA (NHP190003_03520): acetyl-CoA C-acetyltransferase [K00626; EC 2.3.1.9]
* glnA (NHP190003_05740): glutamine synthetase [K01915; EC 6.3.1.2]
* atoE (NHP190003_00730): short-chain fatty acids transporter [K02106]
* dnaA (NHP190003_00010): chromosomal replication initiator protein [K02313]
* fliA (NHP190003_15620): RNA polymerase sigma factor FliA [K02405]
* motA (NHP190003_05780): chemotaxis protein MotA [K02556]
* NHP190003_04150: chemotaxis protein [K03406]
* cheA (NHP190003_05880): two-component system, chemotaxis family, sensor kinase CheA [K03407; EC 2.7.13.3]
* cheV_1 (NHP190003_05870): Chemotaxis protein CheV [K03415]
* csrA (NHP190003_05640): carbon storage regulator [K03563]
* hydC (NHP190003_04250): Ni/Fe-hydrogenase 1 B-type cytochrome subunit [K03620]
* htrA (NHP190003_03080): serine protease Do [K04771; EC 3.4.21.107]
* czcA_1 (NHP190003_10760): copper/silver efflux system protein [K07787]
* czcA_2 (NHP190003_10770): membrane fusion protein, copper/silver efflux system [K07798]
* NHP190003_03620: protein-tyrosine-phosphatase [K25307; EC 3.1.3.48]
